A KEGG organism pathway
Organism: Paraphotobacterium marinum (Prokaryotes > Bacteria > other Gammaproteobacteria > Paraphotobacterium)
Projected from a reference pathway through KEGG orthologs, so not all of it need apply to this organism.

## Reaction sequence 1
1) 3-Phospho-D-glycerate => 3-Phosphonooxypyruvate. 3-Phospho-D-glycerate + NAD+ <=> 3-Phosphonooxypyruvate + NADH + H+ (R01513, EC 1.1.1.95). Catalysed by D-3-phosphoglycerate dehydrogenase / 2-oxoglutarate reductase: CF386_01855.
2) 3-Phosphonooxypyruvate => O-Phospho-L-serine. O-Phospho-L-serine + 2-Oxoglutarate <=> 3-Phosphonooxypyruvate + L-Glutamate (R04173, EC 2.6.1.52). Catalysed by phosphoserine aminotransferase: CF386_06140.
3) O-Phospho-L-serine => L-Serine. O-Phospho-L-serine + H2O <=> L-Serine + Orthophosphate (R00582, EC 3.1.3.3). Catalysed by phosphoserine phosphatase: serB (CF386_04890).

## Further reactions
  Glycine => L-Serine. 5,10-Methylenetetrahydrofolate + Glycine + H2O <=> Tetrahydrofolate + L-Serine (R00945, EC 2.1.2.1). Catalysed by glycine hydroxymethyltransferase: glyA (CF386_07775).
  2-Phospho-D-glycerate <=> Phosphoenolpyruvate. 2-Phospho-D-glycerate <=> Phosphoenolpyruvate + H2O (R00658, EC 4.2.1.11). Catalysed by enolase 1/2/3: CF386_01720.
  Phosphoenolpyruvate => Oxaloacetate. Orthophosphate + Oxaloacetate <=> H2O + Phosphoenolpyruvate + CO2 (R00345, EC 4.1.1.31). Catalysed by phosphoenolpyruvate carboxylase: CF386_02665.
  Oxaloacetate => (S)-Malate. (S)-Malate + NAD+ <=> Oxaloacetate + NADH + H+ (R00342, EC 1.1.1.37). Catalysed by malate dehydrogenase: CF386_04240.
  Acetate <=> Acetyl phosphate. ATP + Acetate <=> ADP + Acetyl phosphate (R00315, EC 2.7.2.1). Catalysed by acetate kinase: CF386_00970.
  Acetyl phosphate <=> Acetyl-CoA. Acetyl-CoA + Orthophosphate <=> CoA + Acetyl phosphate (R00230, EC 2.3.1.8). Catalysed by phosphate acetyltransferase: CF386_00975.
  Acetate <=> Acetyl-CoA. ATP + Acetate + CoA <=> AMP + Diphosphate + Acetyl-CoA (R00235, EC 6.2.1.1). Catalysed by acetyl-CoA synthetase: CF386_04005.
  (2R)-3-Sulfolactate => 3-Sulfopyruvate. (2R)-3-Sulfolactate + NAD+ <=> 3-Sulfopyruvate + NADH + H+ (R07136, EC 1.1.1.37). Catalysed by malate dehydrogenase: CF386_04240.
  D-Fructose 1,6-bisphosphate => D-Fructose 6-phosphate. D-Fructose 1,6-bisphosphate + H2O <=> D-Fructose 6-phosphate + Orthophosphate (R00762, EC 3.1.3.11). Catalysed by fructose-1,6-bisphosphatase II: glpX (CF386_02730); fructose-1,6-bisphosphatase I: CF386_04225.
  L-Serine => 5,10-Methylenetetrahydromethanopterin. L-Serine + 5,6,7,8-Tetrahydromethanopterin <=> 5,10-Methylenetetrahydromethanopterin + Glycine + H2O (R09099, EC 2.1.2.1). Catalysed by glycine hydroxymethyltransferase: glyA.
  S-(Hydroxymethyl)glutathione => S-Formylglutathione. S-(Hydroxymethyl)glutathione + NAD+ <=> S-Formylglutathione + NADH + H+ (R06983, EC 1.1.1.284). Catalysed by S-(hydroxymethyl)glutathione dehydrogenase / alcohol dehydrogenase: CF386_12245.
  S-Formylglutathione => Formate. S-Formylglutathione + H2O <=> Formate + Glutathione (R00527, EC 3.1.2.12). Catalysed by S-formylglutathione hydrolase: fghA (CF386_07450).

Name of this pathway: Methane metabolism - Paraphotobacterium marinum
KEGG pathway pmai00680
Class: Metabolism > Energy metabolism

## Modules complete in this genome
  Serine biosynthesis, glycerate-3P => serine (M00020)
